# Pyruvate metabolism - Salinimonas marina
KEGG pathway smaa00620
Organism: Salinimonas marina (Prokaryotes > Bacteria > other Gammaproteobacteria > Salinimonas)
Derived from the reference map by orthology, which does not show that the pathway is active here.
Only part of this genome's gene assignments is listed here.
Class: Metabolism > Carbohydrate metabolism

[Pyruvate oxidation, pyruvate => acetyl-CoA (module M00307, complete in this genome)]
1. Pyruvate + Thiamin diphosphate => 2-(alpha-Hydroxyethyl)thiamine diphosphate. Pyruvate + Thiamin diphosphate <=> 2-(alpha-Hydroxyethyl)thiamine diphosphate + CO2 (R00014, EC 1.2.4.1). Catalysed by pyruvate dehydrogenase E1 component: aceE (IT774_03660).
2. 2-(alpha-Hydroxyethyl)thiamine diphosphate + Enzyme N6-(lipoyl)lysine <=> [Dihydrolipoyllysine-residue acetyltransferase] S-acetyldihydrolipoyllysine + Thiamin diphosphate (R03270, EC 1.2.4.1). Catalysed by pyruvate dehydrogenase E1 component: aceE.
3. [Dihydrolipoyllysine-residue acetyltransferase] S-acetyldihydrolipoyllysine <=> Acetyl-CoA + Enzyme N6-(dihydrolipoyl)lysine. Acetyl-CoA + Enzyme N6-(dihydrolipoyl)lysine <=> CoA + [Dihydrolipoyllysine-residue acetyltransferase] S-acetyldihydrolipoyllysine (R02569, EC 2.3.1.12). Catalysed by pyruvate dehydrogenase E2 component (dihydrolipoyllysine-residue acetyltransferase): aceF (IT774_03665).
  Alternative to steps 1-3: Pyruvate => Acetyl-CoA. Pyruvate + CoA + NAD+ <=> Acetyl-CoA + CO2 + NADH + H+ (R00209, EC 1.2.1.104). Catalysed by pyruvate dehydrogenase E1 component: aceE; dihydrolipoyl dehydrogenase: lpdA (IT774_03670); pyruvate dehydrogenase E2 component (dihydrolipoyllysine-residue acetyltransferase): aceF.
4. Enzyme N6-(dihydrolipoyl)lysine <=> Enzyme N6-(lipoyl)lysine. Enzyme N6-(dihydrolipoyl)lysine + NAD+ <=> Enzyme N6-(lipoyl)lysine + NADH + H+ (R07618, EC 1.8.1.4). Catalysed by dihydrolipoyl dehydrogenase: lpdA.

[CAM (Crassulacean acid metabolism), dark (module M00168, complete in this genome)]
1. Phosphoenolpyruvate + CO2 => Oxaloacetate. Orthophosphate + Oxaloacetate <=> H2O + Phosphoenolpyruvate + CO2 (R00345, EC 4.1.1.31). Catalysed by phosphoenolpyruvate carboxylase: ppc (IT774_02165).
2. Oxaloacetate <=> (S)-Malate. (S)-Malate + NAD+ <=> Oxaloacetate + NADH + H+ (R00342, EC 1.1.1.37). Catalysed by malate dehydrogenase: mdh (IT774_02150).

[Further reactions]
  (S)-Malate <=> Pyruvate + CO2. (S)-Malate + NADP+ <=> Pyruvate + CO2 + NADPH + H+ (R00216, EC 1.1.1.40). Catalysed by malate dehydrogenase (oxaloacetate-decarboxylating)(NADP+): IT774_01520.
  Pyruvate <=> Phosphoenolpyruvate. ATP + Pyruvate + H2O <=> AMP + Phosphoenolpyruvate + Orthophosphate (R00199, EC 2.7.9.2). Catalysed by pyruvate, water dikinase: ppsA (IT774_06830).
  (S)-Malate <=> Pyruvate. (S)-Malate + NAD+ <=> Pyruvate + CO2 + NADH + H+ (R00214, EC 1.1.1.38). Catalysed by malate dehydrogenase (oxaloacetate-decarboxylating): IT774_15160.
  Acetyl-CoA => Malonyl-CoA. ATP + Acetyl-CoA + HCO3- <=> ADP + Orthophosphate + Malonyl-CoA (R00742, EC 6.4.1.2). Catalysed by acetyl-CoA carboxylase carboxyl transferase subunit beta: IT774_05925.
  Acetyl-CoA => alpha-Isopropylmalate. alpha-Isopropylmalate + CoA <=> Acetyl-CoA + 3-Methyl-2-oxobutanoic acid + H2O (R01213, EC 2.3.3.13). Catalysed by 2-isopropylmalate synthase: leuA (IT774_13060).
  (R)-Lactate <=> Pyruvate. (R)-Lactate + NAD+ <=> Pyruvate + NADH + H+ (R00704, EC 1.1.1.28). Catalysed by D-lactate dehydrogenase: IT774_08500.
  Oxaloacetate => Pyruvate. Oxaloacetate + 2 Sodium cation <=> Pyruvate + CO2 + 2 Sodium cation (R12212, EC 7.2.4.2). Catalysed by oxaloacetate decarboxylase (Na+ extruding) subunit alpha: oadA (IT774_12140); oxaloacetate decarboxylase (Na+ extruding) subunit gamma: IT774_12145; carboxybiotin decarboxylase: IT774_12135.
  (S)-Malate <=> Fumarate. (S)-Malate <=> Fumarate + H2O (R01082, EC 4.2.1.2). Catalysed by fumarate hydratase, class II: IT774_06300.
  Ethanol <=> Acetaldehyde. Ethanol + NADP+ <=> Acetaldehyde + NADPH + H+ (R00746, EC 1.1.1.2). Catalysed by alcohol dehydrogenase (NADP+): IT774_08020.
  Acetaldehyde <=> Acetate. Acetaldehyde + NAD+ + H2O <=> Acetate + NADH + H+ (R00710, EC 1.2.1.3). Catalysed by aldehyde dehydrogenase (NAD+): IT774_14820.
  Ethanol <=> Acetaldehyde. Ethanol + NAD+ <=> Acetaldehyde + NADH + H+ (R00754, EC 1.1.1.1). Catalysed by S-(hydroxymethyl)glutathione dehydrogenase / alcohol dehydrogenase: IT774_02385.
  (R)-S-Lactoylglutathione <=> Methylglyoxal. (R)-S-Lactoylglutathione <=> Glutathione + Methylglyoxal (R02530, EC 4.4.1.5). Catalysed by lactoylglutathione lyase: gloA (IT774_10350).

[Other genes on the map]
  IT774_05730: fumarylacetoacetate hydrolase family protein [K29029; EC 5.3.2.2]

[Modules complete in this genome]
  CAM (Crassulacean acid metabolism), dark (M00168)
  Pyruvate oxidation, pyruvate => acetyl-CoA (M00307)
